Organism: Torulaspora globosa. Proteins placed by automatic annotation (unreviewed entries).

Sub-pathway: L-kynurenine from L-tryptophan
Step 2 of 2: arylformamidase (EC 3.5.1.9). Genes: BNA7 (HG536_0A05530, A0A7G3ZB52)
  N-formyl-L-kynurenine + H2O = L-kynurenine + formate + H(+) [RHEA:13009]

Pathway: L-tryptophan degradation via kynurenine pathway (amino-acid degradation) in Torulaspora globosa.
